Clusters of the STRING functional association network
Organism: Oryza sativa Japonica Group
Each line gives the genes, then the name.

A0A0P0X862, A0A0P0YA36, Q2QR52_ORYSJ, Q337F4_ORYSJ, Q5NBA9_ORYSJ, Q5VSC4_ORYSJ, Q8LH44_ORYSJ -> Mixed, incl. Mitochondrial mRNA modification, and Defense response to Gram-negative bacterium
A0A0N7KS97, A0A0P0WKF1, B9FAA7_ORYSJ, Q0JAK9_ORYSJ, Q0JK73_ORYSJ, Q53JH6_ORYSJ, Q5KQK3_ORYSJ, Q5VR43_ORYSJ, Q60DT8_ORYSJ, Q7X6X9_ORYSJ -> Mixed, incl. Protein Networked (NET), actin-binding (NAB) domain, and MEMO1 family
A0A0N7KLP1, A0A0N7KMI5, A0A0N7KML9, A0A0P0VPF1, A0A0P0W1B6, A0A0P0W210, A0A0P0WSG6, A0A0P0WTE6, A0A0P0WTQ8, A0A0P0WTV5, A0A0P0WTV6, A0A0P0WU14, A0A0P0WV25, A0A0P0X1S0, A0A0P0XLY5, A0A0P0XNE5, A0A0P0XNT9, B7F7E9_ORYSJ, ADIPOR1, B9G3Q7_ORYSJ, B9G494_ORYSJ, Q0DA37_ORYSJ, GRXC14, Q10MZ2_ORYSJ, Q10QE3_ORYSJ, GRXC15, Q2QQ07_ORYSJ, Q2QS17_ORYSJ, Q53M53_ORYSJ, Q5QLP6_ORYSJ, Q5VNI5_ORYSJ, Q67V13_ORYSJ, Q688Y8_ORYSJ, Q69KK7_ORYSJ, Q69KL0_ORYSJ, Q69KL2_ORYSJ, Q69L07_ORYSJ, Q69L11_ORYSJ, Q69NA4_ORYSJ, ADIPOR2, OsJ_006583, P0579G08.10, Q6Z8Z9_ORYSJ, Q6ZGL7_ORYSJ, Q7XIF0_ORYSJ, GLR3.1, Q8LIX4_ORYSJ -> Mixed, incl. Glutamate receptor activity, and Haemolysin-III related
A0A0N7KS97, A0A0P0WKF1, B9FAA7_ORYSJ, Q5VR43_ORYSJ, Q7X6X9_ORYSJ -> Mixed, incl. MEMO1 family, and Regulation of starch biosynthetic process
A0A0N7KLP1, A0A0N7KMI5, A0A0N7KML9, A0A0P0W1B6, A0A0P0W210, A0A0P0WTE6, A0A0P0WTV5, A0A0P0WU14, A0A0P0WV25, A0A0P0X1S0, A0A0P0XNT9, B7F7E9_ORYSJ, ADIPOR1, B9G494_ORYSJ, Q0DA37_ORYSJ, Q10QE3_ORYSJ, Q2QQ07_ORYSJ, Q53M53_ORYSJ, Q5QLP6_ORYSJ, Q67V13_ORYSJ, Q688Y8_ORYSJ, Q69KK7_ORYSJ, Q69KL0_ORYSJ, Q69KL2_ORYSJ, ADIPOR2, Q6Z8Z9_ORYSJ, Q6ZGL7_ORYSJ, Q7XIF0_ORYSJ, GLR3.1 -> Ionotropic glutamate receptor, and Haemolysin-III related
A0A0N7KLP1, A0A0N7KMI5, A0A0N7KML9, A0A0P0W1B6, A0A0P0W210, A0A0P0WTE6, A0A0P0WU14, A0A0P0X1S0, B7F7E9_ORYSJ, ADIPOR1, Q0DA37_ORYSJ, Q10QE3_ORYSJ, Q2QQ07_ORYSJ, Q53M53_ORYSJ, Q5QLP6_ORYSJ, Q67V13_ORYSJ, Q688Y8_ORYSJ, Q69KL0_ORYSJ, Q69KL2_ORYSJ, ADIPOR2, Q6Z8Z9_ORYSJ, Q6ZGL7_ORYSJ, Q7XIF0_ORYSJ, GLR3.1 -> Mixed, incl. Ionotropic glutamate receptor, C-terminal, and Haemolysin-III related
A0A0N7KMI5, A0A0N7KML9, A0A0P0W1B6, A0A0P0W210, A0A0P0X1S0, ADIPOR1, Q10QE3_ORYSJ, Q2QQ07_ORYSJ, Q53M53_ORYSJ, Q688Y8_ORYSJ, ADIPOR2, Q6Z8Z9_ORYSJ, Q7XIF0_ORYSJ -> Mixed, incl. Haemolysin-III related, and Ancient conserved domain protein family
A0A0P0W210, ADIPOR1, Q10QE3_ORYSJ, Q53M53_ORYSJ, Q6Z8Z9_ORYSJ -> Haemolysin-III related, and Ancient conserved domain protein family
B7F7E9_ORYSJ, Q5QLP6_ORYSJ, Q67V13_ORYSJ, Q69KL0_ORYSJ, Q6ZGL7_ORYSJ, GLR3.1 -> Periplasmic binding protein-like I, and PRP38 family
A0A0P0VPF1, A0A0P0XLY5, A0A0P0XNE5, B9G3Q7_ORYSJ, GRXC14, Q10MZ2_ORYSJ, GRXC15, Q2QS17_ORYSJ, Q5VNI5_ORYSJ, Q69L07_ORYSJ, Q69L11_ORYSJ, Q69NA4_ORYSJ, OsJ_006583, P0579G08.10, Q8LIX4_ORYSJ -> Mixed, incl. Ligand-gated ion channel, and Glutaredoxin-like, plant II
A0A0P0XLY5, A0A0P0XNE5, B9G3Q7_ORYSJ, GRXC14, GRXC15, Q2QS17_ORYSJ, Q69L11_ORYSJ, Q69NA4_ORYSJ, OsJ_006583, P0579G08.10 -> Ligand-gated ion channel, and Glutaredoxin-like, plant II
GRXC14, GRXC15, Q2QS17_ORYSJ, OsJ_006583, P0579G08.10 -> Glutaredoxin-like, plant II, and Germin, manganese binding site
Q0JAK9_ORYSJ, Q0JK73_ORYSJ, Q53JH6_ORYSJ, Q5KQK3_ORYSJ, Q60DT8_ORYSJ -> Mixed, incl. Regulation of exocyst localization, and Protein Networked (NET), actin-binding (NAB) domain
A0A0P0W9I5, A0A0P0XRM4, A0A0P0Y5A6, A0A0P0YE31, C7J128_ORYSJ, RA5, Q0D972_ORYSJ, Q0J0U0_ORYSJ, Q0J0U3_ORYSJ, Q0J0U5_ORYSJ, prx92, Q7G790_ORYSJ, OsJ_029934, Q7XTG2_ORYSJ, Q8H312_ORYSJ, SWEET6A -> Mostly uncharacterized, incl. Glycosyl hydrolases family 35, and Cereal allergen/alpha-amylase inhibitor, rice type
A0A0P0W9I5, A0A0P0XRM4, C7J128_ORYSJ, Q0J0U0_ORYSJ, Q0J0U3_ORYSJ, Q8H312_ORYSJ -> Mixed, incl. Ethylene-responsive transcription factor, and Calcium-binding EGF-like domain
A0A0P0Y5A6, A0A0P0YE31, Q0D972_ORYSJ, OsJ_029934, Q7XTG2_ORYSJ, SWEET6A -> Mixed, incl. Glycosyl hydrolases family 35, and Eukaryotic homologues of bacterial periplasmic substrate binding proteins.
A0A0N7KJH4, A0A0N7KLN3, A0A0P0V8I6, A0A0P0V8Q5, A0A0P0VMT1, A0A0P0W4F6, A0A0P0WFW3, A0A0P0XMB6, A0A0P0XQX9, A0A0P0XXC8, A0A0P0Y3G6, KIN12E, Q0DA77_ORYSJ, Q0DXR0_ORYSJ, Q0IVM9_ORYSJ, Q0J5L5_ORYSJ, EME1, Q0J9W2_ORYSJ, Q0JB56_ORYSJ, Q0JD87_ORYSJ, RHD3, Q10NJ2_ORYSJ, Q10Q11_ORYSJ, Q2QXS9_ORYSJ, Q2RAL5_ORYSJ, Q2RBP8_ORYSJ, Q5JKQ7_ORYSJ, Q5N7L4_ORYSJ, Q5NBH1_ORYSJ, Q654U5_ORYSJ, Q69MT7_ORYSJ, Q69T18_ORYSJ, Q6H7Q8_ORYSJ, KSL5, Q6ZE09_ORYSJ, Q75H96_ORYSJ, Q75HY6_ORYSJ, Q7XCR5_ORYSJ, Q7XI89_ORYSJ, Q7XSA0_ORYSJ, Q8LNT0_ORYSJ -> Mostly uncharacterized, incl. Pleckstrin homology domain, and Centrosome localization
A0A0N7KJH4, A0A0N7KLN3, A0A0P0V8I6, A0A0P0VMT1, A0A0P0W4F6, A0A0P0WFW3, A0A0P0XMB6, A0A0P0XQX9, A0A0P0XXC8, Q0DA77_ORYSJ, Q0DXR0_ORYSJ, Q0IVM9_ORYSJ, Q0J5L5_ORYSJ, EME1, Q0J9W2_ORYSJ, Q0JB56_ORYSJ, Q0JD87_ORYSJ, RHD3, Q10NJ2_ORYSJ, Q2RBP8_ORYSJ, Q5N7L4_ORYSJ, Q5NBH1_ORYSJ, Q654U5_ORYSJ, Q69MT7_ORYSJ, Q69T18_ORYSJ, Q6H7Q8_ORYSJ, KSL5, Q6ZE09_ORYSJ, Q75H96_ORYSJ, Q7XI89_ORYSJ -> Mixed, incl. Pleckstrin homology domain, and Centrosome localization
A0A0N7KLN3, A0A0P0XMB6, A0A0P0XQX9, A0A0P0XXC8, Q0DXR0_ORYSJ, Q0IVM9_ORYSJ, Q0J5L5_ORYSJ, Q0JD87_ORYSJ, Q10NJ2_ORYSJ, Q5N7L4_ORYSJ, Q5NBH1_ORYSJ, Q654U5_ORYSJ, Q69MT7_ORYSJ, Q69T18_ORYSJ, Q6H7Q8_ORYSJ, KSL5, Q6ZE09_ORYSJ, Q7XI89_ORYSJ -> Mixed, incl. Dynamin central region, and Centrosome localization
A0A0P0XMB6, A0A0P0XQX9, A0A0P0XXC8, Q0DXR0_ORYSJ, Q0IVM9_ORYSJ, Q0J5L5_ORYSJ, Q654U5_ORYSJ, Q69T18_ORYSJ, KSL5, Q6ZE09_ORYSJ, Q7XI89_ORYSJ -> Mixed, incl. Dynamin central region, and Centrosome localization
A0A0P0XQX9, Q0DXR0_ORYSJ, Q0IVM9_ORYSJ, Q0J5L5_ORYSJ, Q654U5_ORYSJ -> Dynamin central region, and Armadillo/beta-catenin-like repeats
A0A0N7KJH4, A0A0P0V8I6, A0A0P0VMT1, A0A0P0WFW3, Q0J9W2_ORYSJ, Q0JB56_ORYSJ -> Mixed, incl. Neurobeachin/BDCP, DUF4704, and Bridge-like lipid transfer protein family member 3A/B
A0A0P0V8Q5, A0A0P0Y3G6, KIN12E, Q10Q11_ORYSJ, Q2QXS9_ORYSJ, Q2RAL5_ORYSJ, Q5JKQ7_ORYSJ, Q75HY6_ORYSJ, Q7XCR5_ORYSJ, Q7XSA0_ORYSJ, Q8LNT0_ORYSJ -> Mixed, incl. R3H domain-containing protein 4, and PXA domain
KIN12E, Q2QXS9_ORYSJ, Q2RAL5_ORYSJ, Q5JKQ7_ORYSJ, Q75HY6_ORYSJ -> R3H domain-containing protein 4, and PXA domain
A0A0N7KGJ6, A0A0P0VFU0, B9F5R6_ORYSJ, Q0D4I9_ORYSJ, Q0DRF9_ORYSJ, Q0DUE4_ORYSJ, Q0JGY3_ORYSJ, SRL2, Q10RU8_ORYSJ, Q2QNH6_ORYSJ, Q2QZE9_ORYSJ, Q337L2_ORYSJ, Q339A6_ORYSJ, Q53JH1_ORYSJ, Q5N857_ORYSJ, Q5VRT7_ORYSJ, Q657N8_ORYSJ, Q6ASU1_ORYSJ, Q6K7F3_ORYSJ, Q6YXW5_ORYSJ, OJ1205_F02.12, Q6ZIX9_ORYSJ, Q7EZK6_ORYSJ, CBT -> Mixed, incl. Protein NPG1-like, and CG-1 DNA-binding domain
A0A0N7KGJ6, A0A0P0VFU0, B9F5R6_ORYSJ, Q0JGY3_ORYSJ, SRL2, Q2QNH6_ORYSJ, Q2QZE9_ORYSJ, Q337L2_ORYSJ, Q53JH1_ORYSJ, Q5N857_ORYSJ, Q5VRT7_ORYSJ, Q6ASU1_ORYSJ, Q6K7F3_ORYSJ, Q6YXW5_ORYSJ, OJ1205_F02.12, Q6ZIX9_ORYSJ, Q7EZK6_ORYSJ -> Mixed, incl. Protein NPG1-like, and Hyccin
A0A0N7KGJ6, B9F5R6_ORYSJ, SRL2, Q2QZE9_ORYSJ, Q337L2_ORYSJ, Q53JH1_ORYSJ, Q6ASU1_ORYSJ, Q6K7F3_ORYSJ -> Protein NPG1-like, and Hyccin
A0A0P0VFU0, Q0JGY3_ORYSJ, Q5VRT7_ORYSJ, OJ1205_F02.12, Q6ZIX9_ORYSJ, Q7EZK6_ORYSJ -> Mixed, incl. Calcium sensing receptor, plant, and WHIM1 domain
Q0D4I9_ORYSJ, Q0DRF9_ORYSJ, Q339A6_ORYSJ, Q657N8_ORYSJ, CBT -> CG-1 DNA-binding domain, and Regulation of binding
A0A0P0WX54, A0A0P0XM03, Q0JC68_ORYSJ, Q69PB8_ORYSJ, Q69UI7_ORYSJ -> Mixed, incl. Protein SWEETIE, and Vacuolar sorting-associated protein 13, N-terminal
Q2QU66_ORYSJ, Q5QMF3_ORYSJ, B1046G12.17-1, Q6Z7G3_ORYSJ, Q94LH1_ORYSJ -> Weak chloroplast movement under blue light, and KIP1-like protein
Q10F26_ORYSJ, Q10M34_ORYSJ, Q5W724_ORYSJ, Q6Z6H3_ORYSJ, Q7XR72_ORYSJ, Q9AUK0_ORYSJ -> Ubiquitin-protein ligase E3A/B/C-like, and Regulation of glucose mediated signaling pathway
A0A0P0V197, A0A0P0XD70, A0A0P0XDE1, A0A0P0XDZ9, Q0DES3_ORYSJ, Q0JA99_ORYSJ -> Protein strawberry notch, and NET domain
A0A0N7KC65, A0A0N7KHN7, AP2-4, A0A0P0V8D0, A0A0P0V8S3, A0A0P0VFF5, A0A0P0VPP6, A0A0P0W450, A0A0P0W4R4, A0A0P0WCK1, A0A0P0WLI6, A0A0P0XJ12, A0A0P0XSN6, A0A0P0Y6G4, B9F290_ORYSJ, Q0DI98_ORYSJ, Q0DSE7_ORYSJ, NDX1, Q0J525_ORYSJ, UP12_ORYSJ, Q0JBJ4_ORYSJ, Q0JI34_ORYSJ, Q109D7_ORYSJ, Q10T05_ORYSJ, Q10T20_ORYSJ, Q2QXL3_ORYSJ, Q2QYN0_ORYSJ, Q2R429_ORYSJ, Q5NBU0_ORYSJ, Q6EPX0_ORYSJ, Q6H3Y3_ORYSJ, Q6K712_ORYSJ, Q6ZA47_ORYSJ, Q6ZI82_ORYSJ, Q6ZI91_ORYSJ, OsACR7, Q7XQG9_ORYSJ, MLS, Q7XTB5_ORYSJ, Q7XVT4_ORYSJ, OJ1081_B12.109, CRL5, Q8H4I7_ORYSJ, Q8H7M5_ORYSJ, Q8H7U5_ORYSJ, Q8LJ05_ORYSJ, Q8W2X4_ORYSJ -> Mixed, incl. ACT domain-containing protein ACR1-12, and DNA-binding domain in plant proteins such as APETALA2 and EREBPs
A0A0N7KC65, A0A0N7KHN7, AP2-4, A0A0P0V8D0, A0A0P0V8S3, A0A0P0VFF5, A0A0P0VPP6, A0A0P0W450, A0A0P0W4R4, A0A0P0WCK1, A0A0P0XSN6, A0A0P0Y6G4, B9F290_ORYSJ, Q0DI98_ORYSJ, Q0DSE7_ORYSJ, NDX1, Q0J525_ORYSJ, UP12_ORYSJ, Q0JBJ4_ORYSJ, Q0JI34_ORYSJ, Q109D7_ORYSJ, Q2QXL3_ORYSJ, Q2QYN0_ORYSJ, Q2R429_ORYSJ, Q5NBU0_ORYSJ, Q6EPX0_ORYSJ, Q6H3Y3_ORYSJ, Q6K712_ORYSJ, Q6ZA47_ORYSJ, Q6ZI91_ORYSJ, OsACR7, Q7XTB5_ORYSJ, Q7XVT4_ORYSJ, OJ1081_B12.109, Q8H4I7_ORYSJ, Q8H7M5_ORYSJ, Q8LJ05_ORYSJ, Q8W2X4_ORYSJ -> Mostly uncharacterized, incl. ACT domain-containing protein ACR1-12, and Regulation of seed development
A0A0N7KHN7, AP2-4, A0A0P0V8D0, A0A0P0V8S3, A0A0P0VFF5, A0A0P0VPP6, A0A0P0W4R4, A0A0P0WCK1, A0A0P0XSN6, A0A0P0Y6G4, B9F290_ORYSJ, Q0DI98_ORYSJ, Q0DSE7_ORYSJ, Q0J525_ORYSJ, UP12_ORYSJ, Q0JBJ4_ORYSJ, Q0JI34_ORYSJ, Q2QXL3_ORYSJ, Q2QYN0_ORYSJ, Q2R429_ORYSJ, Q5NBU0_ORYSJ, Q6EPX0_ORYSJ, Q6H3Y3_ORYSJ, Q6ZA47_ORYSJ, Q6ZI91_ORYSJ, OsACR7, Q7XTB5_ORYSJ, Q7XVT4_ORYSJ, Q8H4I7_ORYSJ, Q8LJ05_ORYSJ, Q8W2X4_ORYSJ -> Mostly uncharacterized, incl. ACT domain-containing protein ACR1-12, and Regulation of seed development
A0A0N7KHN7, AP2-4, A0A0P0V8D0, A0A0P0V8S3, A0A0P0VFF5, A0A0P0VPP6, A0A0P0W4R4, A0A0P0WCK1, A0A0P0XSN6, A0A0P0Y6G4, Q0DSE7_ORYSJ, Q0J525_ORYSJ, UP12_ORYSJ, Q0JBJ4_ORYSJ, Q0JI34_ORYSJ, Q2QYN0_ORYSJ, Q2R429_ORYSJ, Q5NBU0_ORYSJ, Q6EPX0_ORYSJ, Q6H3Y3_ORYSJ, Q6ZA47_ORYSJ, Q7XVT4_ORYSJ, Q8H4I7_ORYSJ, Q8LJ05_ORYSJ, Q8W2X4_ORYSJ -> Mostly uncharacterized, incl. Regulation of seed development, and Positive regulation of isoprenoid metabolic process
AP2-4, A0A0P0V8D0, A0A0P0V8S3, A0A0P0VFF5, A0A0P0VPP6, A0A0P0W4R4, A0A0P0WCK1, A0A0P0Y6G4, Q0DSE7_ORYSJ, Q0J525_ORYSJ, UP12_ORYSJ, Q0JBJ4_ORYSJ, Q0JI34_ORYSJ, Q2QYN0_ORYSJ, Q5NBU0_ORYSJ, Q6EPX0_ORYSJ, Q6H3Y3_ORYSJ, Q8LJ05_ORYSJ, Q8W2X4_ORYSJ -> Mixed, incl. Regulation of seed development, and Positive regulation of isoprenoid metabolic process
AP2-4, A0A0P0VPP6, A0A0P0W4R4, A0A0P0Y6G4, Q0DSE7_ORYSJ, Q0J525_ORYSJ, UP12_ORYSJ, Q0JBJ4_ORYSJ, Q0JI34_ORYSJ, Q5NBU0_ORYSJ, Q6EPX0_ORYSJ, Q6H3Y3_ORYSJ -> Mixed, incl. Regulation of seed development, and Positive regulation of isoprenoid metabolic process
AP2-4, Q0DSE7_ORYSJ, Q0J525_ORYSJ, UP12_ORYSJ, Q0JI34_ORYSJ, Q6EPX0_ORYSJ -> Mixed, incl. Regulation of seed development, and Positive regulation of isoprenoid metabolic process
